Glycine biosynthesis in Brevibacterium sanguinis

Class: Amino-acid biosynthesis. Proteins placed by automatic annotation (unreviewed entries).

Sub-pathway: glycine from L-serine
Step 1 of 1: glycine hydroxymethyltransferase (EC 2.1.2.1). Genes: glyA (DFO65_11578, A0A366IEJ3), glyA (DFO65_106125, A0A366IHF1)
  (6R)-5,10-methylene-5,6,7,8-tetrahydrofolate + glycine + H2O = (6S)-5,6,7,8-tetrahydrofolate + L-serine [RHEA:15481]
